A KEGG organism pathway
Organism: Arachidicoccus ginsenosidivorans (Prokaryotes > Bacteria > Bacteroidota > Arachidicoccus)
The steps and any description are KEGG's general ones. This genome's genes are matched to them by orthology.

## Reaction sequence 1
1) D-Glucose 1-phosphate => dTDP-glucose. dTTP + D-Glucose 1-phosphate <=> Diphosphate + dTDP-glucose (R02328, EC 2.7.7.24). Catalysed by glucose-1-phosphate thymidylyltransferase: FSB73_12670, rfbA (FSB73_17190).
2) dTDP-glucose => dTDP-4-oxo-6-deoxy-D-glucose. dTDP-glucose <=> dTDP-4-oxo-6-deoxy-D-glucose + H2O (R06513, EC 4.2.1.46). Catalysed by dTDP-glucose 4,6-dehydratase: rfbB (FSB73_17200).
3) dTDP-4-oxo-6-deoxy-D-glucose <=> dTDP-4-dehydro-beta-L-rhamnose (R06514, EC 5.1.3.13). Catalysed by dTDP-4-dehydrorhamnose 3,5-epimerase: rfbC (FSB73_17195).
4) dTDP-4-dehydro-beta-L-rhamnose => dTDP-L-rhamnose. dTDP-L-rhamnose + NADP+ <=> dTDP-4-dehydro-beta-L-rhamnose + NADPH + H+ (R02777, EC 1.1.1.133). Catalysed by dTDP-4-dehydrorhamnose reductase: rfbD (FSB73_15195).

## Reaction sequence 2 (genes listed for only part of it)
1) UDP-N-acetyl-alpha-D-glucosamine => UDP-N-acetyl-2-amino-2-deoxy-D-glucuronate. Reaction R00421. No gene is listed for this step.
2) UDP-N-acetyl-2-amino-2-deoxy-D-glucuronate <=> UDP-N-acetyl-D-galactosaminuronic acid (R08706, EC 5.1.3.45). Catalysed by UDP-N-acetylglucosamine/UDP-N-acetyl-alpha-D-glucosaminouronate 4-epimerase: FSB73_22110.
3) From the substrate of step 1: UDP-N-acetyl-alpha-D-glucosamine <=> UDP-N-acetyl-D-galactosamine (R00418, EC 5.1.3.7). Catalysed by UDP-N-acetylglucosamine/UDP-N-acetyl-alpha-D-glucosaminouronate 4-epimerase: FSB73_22110.
4) UDP-N-acetyl-D-galactosamine => UDP-N-acetyl-D-galactosaminuronic acid. Reaction R06894. No gene is listed for this step.

## Further reactions
* UDP-glucose => UDP-glucuronate. UDP-glucose + H2O + 2 NAD+ <=> UDP-glucuronate + 2 NADH + 2 H+ (R00286, EC 1.1.1.22). Catalysed by UDPglucose 6-dehydrogenase: FSB73_15905.
* UDP-N-acetyl-2-amino-2-deoxy-D-glucuronate => UDP-2-acetamido-2-deoxy-alpha-D-ribo-hex-3-uluronate. UDP-N-acetyl-2-amino-2-deoxy-D-glucuronate + NAD+ <=> UDP-2-acetamido-2-deoxy-alpha-D-ribo-hex-3-uluronate + NADH + H+ (R10140, EC 1.1.1.335). Catalysed by UDP-N-acetyl-2-amino-2-deoxyglucuronate dehydrogenase: FSB73_17185.
* UDP-2-acetamido-2-deoxy-alpha-D-ribo-hex-3-uluronate => UDP-2-acetamido-3-amino-2,3-dideoxy-alpha-D-glucuronate. UDP-2-acetamido-2-deoxy-alpha-D-ribo-hex-3-uluronate + L-Glutamate <=> UDP-2-acetamido-3-amino-2,3-dideoxy-alpha-D-glucuronate + 2-Oxoglutarate (R10141, EC 2.6.1.98). Catalysed by UDP-2-acetamido-2-deoxy-ribo-hexuluronate aminotransferase: FSB73_15190.
* UDP-N-acetyl-alpha-D-glucosamine <=> UDP-N-acetyl-D-mannosamine (R00420, EC 5.1.3.14). Catalysed by UDP-N-acetylglucosamine 2-epimerase (non-hydrolysing): FSB73_21805.
* D-Mannose 1-phosphate <=> GDP-mannose. GTP + D-Mannose 1-phosphate <=> Diphosphate + GDP-mannose (R00885, EC 2.7.7.13). Catalysed by mannose-1-phosphate guanylyltransferase: FSB73_14705, FSB73_16995.

## Other genes on the map
* manA (FSB73_11510): mannose-6-phosphate isomerase, class I [K01809; EC 5.3.1.8]

This pathway is O-Antigen nucleotide sugar biosynthesis - Arachidicoccus ginsenosidivorans.
KEGG pathway agi00541
Class: Metabolism > Glycan biosynthesis and metabolism

## Modules complete in this genome
* CMP-KDO biosynthesis, ribulose-5P => CMP-KDO (M00063)
* dTDP-L-Rha biosynthesis, Glc-1P => dTDP-L-Rha (M00793)
